One carbon pool by folate - Oenococcus alcoholitolerans
KEGG pathway oao00670
Organism: Oenococcus alcoholitolerans (Prokaryotes > Bacteria > Bacilli > Oenococcus)
Derived from the reference map by orthology, which does not show that the pathway is active here.
Only part of this genome's gene assignments is listed here.
Class: Metabolism > Metabolism of cofactors and vitamins

Reactions:
- L-Methionine => S-Adenosyl-L-methionine. Orthophosphate + Diphosphate + S-Adenosyl-L-methionine <=> ATP + L-Methionine + H2O (R00177, EC 2.5.1.6). Catalysed by S-adenosylmethionine synthetase: metK (ACKP2L_05545).
